Organism: Rattus norvegicus (translated from human by orthology)
Evidence: text mining, prediction, high-throughput screens or automatic expansion of pathway diagrams; not curated as such by hand

Text-mined or predicted regulation:
Phosphorylation at Tyr4508 by A6J802 [REACH; PMID 30208326]
Phosphorylation at Ser4521 by Prkdc [KEA; PMID 17570479]

Target: Lrp1
Identifier: G3V928
Protein name: Prolow-density lipoprotein receptor-related protein 1